AMP biosynthesis via de novo pathway in Amycolatopsis echigonensis

Class: Purine metabolism. Proteins placed by automatic annotation (unreviewed entries).

Sub-pathway: AMP from IMP
Step 1 of 2: adenylosuccinate synthase (EC 6.3.4.4). Genes: purA (ATK30_4085, A0A2N3WH95)
  IMP + L-aspartate + GTP = N(6)-(1,2-dicarboxyethyl)-AMP + GDP + phosphate + 2 H(+) [RHEA:15753]
Step 2 of 2: adenylosuccinate lyase (EC 4.3.2.2). Genes: ATK30_4114 (A0A2N3WHD1)
  (2S)-2-[5-amino-1-(5-phospho-beta-D-ribosyl)imidazole-4-carboxamido]succinate = 5-amino-1-(5-phospho-beta-D-ribosyl)imidazole-4-carboxamide + fumarate [RHEA:23920]
  N(6)-(1,2-dicarboxyethyl)-AMP = fumarate + AMP [RHEA:16853]
